Pathway: Carbon fixation pathways in prokaryotes - Aquicella lusitana
KEGG pathway alg00720
Organism: Aquicella lusitana (Prokaryotes > Bacteria > other Gammaproteobacteria > Aquicella)
The steps and any description are KEGG's general ones. This genome's genes are matched to them by orthology.
Class: Metabolism > Energy metabolism

Carbon fixation is an important pathway for autotrophs living in various environments. Plants and cyanobacteria fix CO2 as organic compounds using solar energy mainly by the reductive pentose phosphate cycle (also called Calvin cycle, Calvin-Benson cycle, or Calvin-Benson-Bassham cycle). There are, at least, five additional carbon fixation pathways known to exist in autotrophic bacteria and archaea, which differ in reducing compounds, energy source, and oxygen sensitivity of enzymes. (i) The reductive citric acid cycle (Arnon-Buchanan cycle) is found in microaerophiles and anaerobes, such as green sulfur bacteria. In one complete turn of this cycle, four molecules of CO2 are fixed by the enzymes that are sensitive to oxygen, resulting in the production of one molecule of oxaloacetate, which is itself an intermediate of the cycle. (ii) The reductive acetyl-CoA pathway (Wood-Ljungdahl pathway) is found in strictly anaerobic bacteria and archaea (Proteobacteria, Planctomycetes, Spirochaetes, and Euryarchaeota), some of which are methane-forming. A bifunctional enzyme, carbon monoxide dehydrogenase/acetyl-CoA synthase, catalyzes the reactions from CO2 to CO and from CO2 to a methyl group, and then to generate acetyl-CoA. (iii) The 3-hydroxypropionate bicycle is found in some green non-sulphur bacteria of the family Chloroflexaceae. In one complete turn of this bicycle, three molecules of bicarbonate are converted into one molecule of pyruvate. In addition, this bicycle provides the secondary benefit of useful intermediates for biosynthesis: acetyl-CoA, glyoxylate, and succinyl-CoA. (iv) The hydroxypropionate-hydroxybutyrate cycle is found in aerobic Crenarchaeota, Acidianus, Metallosphaera, and Sulfolobales. Some of the intermediates and the carboxylation reactions are the same as in the 3-hydroxypropionate bicycle. One complete turn of this cycle generates two molecules of acetyl-CoA, one of which is reutilized in the the cycle and the other is removed for cell material biosynthesis. (v) The dicarboxylate-hydroxybutyrate cycle was named after its intermediates: succinate (a kind of dicarboxylate) and hydroxybutyrate. This cycle has been found only in Ignicoccus hospitals, a strictly anaerobic hyperthermophilic archaea. Recent genome study suggests that this cycle may exist in Desulfurococcales (to which Ignicoccus belongs) and Thermoproteales (a taxon close to the origin of archaea). The first half of the cycle, from acetyl-CoA to succinate-CoA, corresponds to the reductive citric acid cycle and the latter half of the cycle, from succinate-CoA to two molecules of acetyl-CoA, corresponds to the hydroxypropionate-hydroxybutyrate cycle.

## Reductive citrate cycle (Arnon-Buchanan cycle) (module M00173, partly present)
1. Acetyl-CoA => Pyruvate. Reaction R01196 or R10866. No gene is listed for this step.
2. Pyruvate => Phosphoenolpyruvate. ATP + Pyruvate + H2O <=> AMP + Phosphoenolpyruvate + Orthophosphate (R00199, EC 2.7.9.2). Catalysed by pyruvate, water dikinase: ppsA (AQULUS_21160).
3. Phosphoenolpyruvate => Oxaloacetate. Reaction R00345. No gene is listed for this step.
4. Oxaloacetate => (S)-Malate. (S)-Malate + NAD+ <=> Oxaloacetate + NADH + H+ (R00342, EC 1.1.1.37). Catalysed by malate dehydrogenase: mdh (AQULUS_18250).
5. (S)-Malate <=> Fumarate. (S)-Malate <=> Fumarate + H2O (R01082, EC 4.2.1.2). Catalysed by fumarate hydratase, class II: fumC (AQULUS_09650).
6. Fumarate <=> Succinate. Quinone + Succinate <=> Hydroquinone + Fumarate (R02164, EC 1.3.5.1). Catalysed by succinate dehydrogenase flavoprotein subunit: sdhA (AQULUS_11560); succinate dehydrogenase iron-sulfur subunit: sdhB (AQULUS_11550); succinate dehydrogenase cytochrome b subunit: sdhC (AQULUS_11580); succinate dehydrogenase membrane anchor subunit: sdhD (AQULUS_11570).
7. Succinate => Succinyl-CoA. ATP + Succinate + CoA <=> ADP + Orthophosphate + Succinyl-CoA (R00405, EC 6.2.1.5). Catalysed by succinyl-CoA synthetase alpha subunit: sucD (AQULUS_11510); succinyl-CoA synthetase beta subunit: sucC (AQULUS_11520).
8. Succinyl-CoA => 2-Oxoglutarate. Reaction R01197. No gene is listed for this step.
9. 2-Oxoglutarate => Isocitrate. Isocitrate + NADP+ <=> 2-Oxoglutarate + CO2 + NADPH + H+ (R00267, EC 1.1.1.42). Catalysed by isocitrate dehydrogenase: icd_1 (AQULUS_04860), icd_2 (AQULUS_09070).
10. Isocitrate => cis-Aconitate. Isocitrate <=> cis-Aconitate + H2O (R01900, EC 4.2.1.3). Catalysed by aconitate hydratase: dmdA (AQULUS_01520), acnA (AQULUS_11780).
11. cis-Aconitate => Citrate. Citrate <=> cis-Aconitate + H2O (R01325, EC 4.2.1.3). Catalysed by aconitate hydratase: dmdA, acnA.
12. Citrate => (3S)-Citryl-CoA. Reaction R01322. No gene is listed for this step.
13. (3S)-Citryl-CoA => Oxaloacetate + Acetyl-CoA. Reaction R00354. No gene is listed for this step.

## Further reactions
Acetyl-CoA => Malonyl-CoA. ATP + Acetyl-CoA + HCO3- <=> ADP + Orthophosphate + Malonyl-CoA (R00742, EC 6.4.1.2). Catalysed by acetyl-CoA carboxylase, biotin carboxylase subunit: accC (AQULUS_17550); acetyl-CoA carboxylase carboxyl transferase subunit alpha: accA (AQULUS_12200); acetyl-CoA carboxylase carboxyl transferase subunit beta: accD (AQULUS_10650); acetyl-CoA carboxylase biotin carboxyl carrier protein: accB (AQULUS_17540).
Acetoacetyl-CoA => Acetyl-CoA. 2 Acetyl-CoA <=> CoA + Acetoacetyl-CoA (R00238, EC 2.3.1.9). Catalysed by acetyl-CoA C-acetyltransferase: thlA_2 (AQULUS_22860), fadI (AQULUS_10180), thlA_1 (AQULUS_10910).
10-Formyltetrahydrofolate => 5,10-Methenyltetrahydrofolate. 5,10-Methenyltetrahydrofolate + H2O <=> 10-Formyltetrahydrofolate + H+ (R01655, EC 3.5.4.9). Catalysed by methylenetetrahydrofolate dehydrogenase (NADP+) / methenyltetrahydrofolate cyclohydrolase: folD (AQULUS_13430).
5,10-Methenyltetrahydrofolate => 5,10-Methylenetetrahydrofolate. 5,10-Methylenetetrahydrofolate + NADP+ <=> 5,10-Methenyltetrahydrofolate + NADPH (R01220, EC 1.5.1.5). Catalysed by methylenetetrahydrofolate dehydrogenase (NADP+) / methenyltetrahydrofolate cyclohydrolase: folD.
5,10-Methylenetetrahydrofolate => 5-Methyltetrahydrofolate. 5-Methyltetrahydrofolate + NAD+ <=> 5,10-Methylenetetrahydrofolate + NADH + H+ (R07168, EC 1.5.1.54). Catalysed by methylenetetrahydrofolate reductase (NADH): metF (AQULUS_05180).
Acetate => Acetyl-CoA. ATP + Acetate + CoA <=> AMP + Diphosphate + Acetyl-CoA (R00235, EC 6.2.1.1). Catalysed by acetyl-CoA synthetase: acs (AQULUS_20600), acsA (AQULUS_20740).
